Pathway: Ribosome biogenesis in eukaryotes - Mycolicibacterium alvei
KEGG pathway malv03008
Organism: Mycolicibacterium alvei (Prokaryotes > Bacteria > Actinomycetota > Mycolicibacterium)
Genes are placed on KEGG's reference pathway by orthology. The organism may not use every step.
Only part of this genome's gene assignments is listed here.
Class: Genetic Information Processing > Translation

## Genes
* rnc (MALV_15410): ribonuclease 3 [K03685; EC 3.1.26.3]
* orn (MALV_53880): oligoribonuclease [K13288; EC 3.1.-.-]
